Glycerophospholipid metabolism in Hippea maritima DSM 10411
Subsystem of EMBL GEMs Hippea maritima DSM 10411, a genome-scale metabolic model of Hippea maritima DSM 10411. It holds 106 reactions and 12 genes.
The model file names no subsystems; reactions are grouped by the subsystem or pathway that their identifiers have in BiGG, VMH, KEGG or MetaCyc, so a group may be only a fragment of its pathway.

reaction | equation | compartment | EC | gene rule | PMID
Acyl-(acyl carrier protein):phosphate acyltransferase (C12:0) | Dodecanoyl-ACP (n-C12:0ACP) + H+ + Phosphate -> Acyl carrier protein + Dodecanoly-phosphate (n-C12:0) | cytosol | - | WP_013682215.1 | -
Acyl-phosphate:glycerol-3-phosphate acyltransferase (C12:0) | Dodecanoly-phosphate (n-C12:0) + Glycerol 3-phosphate -> 1-dodecanoyl-sn-glycerol 3-phosphate + H+ + Phosphate | cytosol | - | WP_013681984.1 | -
1-tetradecanoyl-sn-glycerol 3-phosphate O-acyltransferase (n-C12:0) | 1-dodecanoyl-sn-glycerol 3-phosphate + Dodecanoyl-ACP (n-C12:0ACP) -> Acyl carrier protein + 1,2-didodecanoyl-sn-glycerol 3-phosphate | cytosol | 2.3.1.51 | WP_013682287.1 or WP_013682293.1 | -
CDP-diacylglycerol synthetase (n-C12:0) | CTP + H+ + 1,2-didodecanoyl-sn-glycerol 3-phosphate -> CDP-1,2-didodecanoylglycerol + Diphosphate | cytosol | 2.7.7.41 | WP_013681732.1 or WP_083809781.1 | -
Phosphatidylglycerol synthase (n-C12:0) | CDP-1,2-didodecanoylglycerol + Glycerol 3-phosphate -> CMP + H+ + Phosphatidylglycerophosphate (didodecanoyl, n-C12:0) | cytosol | 2.7.8.5 | WP_013681941.1 or WP_013682486.1 | -
Phosphatidylglycerol phosphate phosphatase (n-C14:0) | H2O + Phosphatidylglycerophosphate (didodecanoyl, n-C12:0) -> Phosphatidylglycerol (didodecanoyl, n-C12:0) + Phosphate | cytosol | 3.1.3.27 | WP_013681266.1 | -
Phosphatidylserine syntase (n-C12:0) | CDP-1,2-didodecanoylglycerol + L-Serine -> CMP + H+ + Phosphatidylserine (didodecanoyl, n-C12:0) | cytosol | 2.7.8.8 | WP_013681722.1 | -
Phosphatidylserine decarboxylase (n-C12:0) | H+ + Phosphatidylserine (didodecanoyl, n-C12:0) -> CO2 + Phosphatidylethanolamine (didodecanoyl, n-C12:0) | cytosol | 4.1.1.65 | WP_013681721.1 | -
Acyl-(acyl carrier protein):phosphate acyltransferase (C14:0) | H+ + Myristoyl-ACP (n-C14:0ACP) + Phosphate -> Acyl carrier protein + Tetradecanoyl-phosphate (n-C14:0) | cytosol | - | WP_013682215.1 | -
Acyl-phosphate:glycerol-3-phosphate acyltransferase (C14:0) | Glycerol 3-phosphate + Tetradecanoyl-phosphate (n-C14:0) -> 1-tetradecanoyl-sn-glycerol 3-phosphate + H+ + Phosphate | cytosol | - | WP_013681984.1 | -
1-tetradecanoyl-sn-glycerol 3-phosphate O-acyltransferase (n-C14:0) | 1-tetradecanoyl-sn-glycerol 3-phosphate + Myristoyl-ACP (n-C14:0ACP) -> Acyl carrier protein + 1,2-ditetradecanoyl-sn-glycerol 3-phosphate | cytosol | 2.3.1.51 | WP_013682287.1 or WP_013682293.1 | -
CDP-diacylglycerol synthetase (n-C14:0) | CTP + H+ + 1,2-ditetradecanoyl-sn-glycerol 3-phosphate -> CDP-1,2-ditetradecanoylglycerol + Diphosphate | cytosol | 2.7.7.41 | WP_013681732.1 or WP_083809781.1 | -
Phosphatidylglycerol synthase (n-C14:0) | CDP-1,2-ditetradecanoylglycerol + Glycerol 3-phosphate -> CMP + H+ + Phosphatidylglycerophosphate (ditetradecanoyl, n-C14:0) | cytosol | - | WP_013681941.1 or WP_013682486.1 | -
Phosphatidylglycerol phosphate phosphatase (n-C14:0) | H2O + Phosphatidylglycerophosphate (ditetradecanoyl, n-C14:0) -> Phosphatidylglycerol (ditetradecanoyl, n-C14:0) + Phosphate | cytosol | - | WP_013681266.1 | -
Phosphatidylserine syntase (n-C14:0) | CDP-1,2-ditetradecanoylglycerol + L-Serine -> CMP + H+ + Phosphatidylserine (ditetradecanoyl, n-C14:0) | cytosol | - | WP_013681722.1 | -
Phosphatidylserine decarboxylase (n-C14:0) | H+ + Phosphatidylserine (ditetradecanoyl, n-C14:0) -> CO2 + Phosphatidylethanolamine (ditetradecanoyl, n-C14:0) | cytosol | - | WP_013681721.1 | -
Acyl-(acyl carrier protein):phosphate acyltransferase (C14:1) | H+ + Phosphate + Cis-tetradec-7-enoyl-[acyl-carrier protein] (n-C14:1) -> Acyl carrier protein + Tetradecanoyl-phosphate (n-C14:1) | cytosol | - | WP_013682215.1 | -
Acyl-phosphate:glycerol-3-phosphate acyltransferase (C14:1) | Glycerol 3-phosphate + Tetradecanoyl-phosphate (n-C14:1) -> 1-tetradec-7-enoyl-sn-glycerol 3-phosphate + H+ + Phosphate | cytosol | - | WP_013681984.1 | -
1-tetradec-7-enoyl-sn-glycerol 3-phosphate O-acyltransferase (n-C14:1) | 1-tetradec-7-enoyl-sn-glycerol 3-phosphate + Cis-tetradec-7-enoyl-[acyl-carrier protein] (n-C14:1) -> Acyl carrier protein + 1,2-ditetradec-7-enoyl-sn-glycerol 3-phosphate | cytosol | 2.3.1.51 | WP_013682293.1 | -
CDP-diacylglycerol synthetase (n-C14:1) | CTP + H+ + 1,2-ditetradec-7-enoyl-sn-glycerol 3-phosphate -> CDP-1,2-ditetradec-7-enoylglycerol + Diphosphate | cytosol | 2.7.7.41 | WP_083809781.1 | -
Phosphatidylglycerol synthase (n-C14:1) | CDP-1,2-ditetradec-7-enoylglycerol + Glycerol 3-phosphate -> CMP + H+ + Phosphatidylglycerophosphate (ditetradec-7-enoyl, n-C14:1) | cytosol | - | WP_013681941.1 or WP_013682486.1 | -
Phosphatidylglycerol phosphate phosphatase (n-C14:1) | H2O + Phosphatidylglycerophosphate (ditetradec-7-enoyl, n-C14:1) -> Phosphatidylglycerol (ditetradec-7-enoyl, n-C14:1) + Phosphate | cytosol | - | WP_013681266.1 | -
Phosphatidylserine syntase (n-C14:1) | CDP-1,2-ditetradec-7-enoylglycerol + L-Serine -> CMP + H+ + Phosphatidylserine (ditetradec-7-enoyl, n-C14:1) | cytosol | - | WP_013681722.1 | -
Phosphatidylserine decarboxylase (n-C14:1) | H+ + Phosphatidylserine (ditetradec-7-enoyl, n-C14:1) -> CO2 + Phosphatidylethanolamine (ditetradec-7-enoyl, n-C14:1) | cytosol | - | WP_013681721.1 | -
Acyl-(acyl carrier protein):phosphate acyltransferase (C16:0) | H+ + Palmitoyl-ACP (n-C16:0ACP) + Phosphate -> Acyl carrier protein + Hexadecanoyl-phosphate (n-C16:0) | cytosol | - | WP_013682215.1 | -
Acyl-phosphate:glycerol-3-phosphate acyltransferase (C16:0) | Glycerol 3-phosphate + Hexadecanoyl-phosphate (n-C16:0) -> 1-hexadecanoyl-sn-glycerol 3-phosphate + H+ + Phosphate | cytosol | - | WP_013681984.1 | -
1-hexadecanoyl-sn-glycerol 3-phosphate O-acyltransferase (n-C16:0) | 1-hexadecanoyl-sn-glycerol 3-phosphate + Palmitoyl-ACP (n-C16:0ACP) -> Acyl carrier protein + 1,2-dihexadecanoyl-sn-glycerol 3-phosphate | cytosol | 2.3.1.51 | WP_013682287.1 or WP_013682293.1 | -
CDP-diacylglycerol synthetase (n-C16:0) | CTP + H+ + 1,2-dihexadecanoyl-sn-glycerol 3-phosphate -> CDP-1,2-dihexadecanoylglycerol + Diphosphate | cytosol | 2.7.7.41 | WP_013681732.1 or WP_083809781.1 | -
Phosphatidylglycerol synthase (n-C16:0) | CDP-1,2-dihexadecanoylglycerol + Glycerol 3-phosphate -> CMP + H+ + Phosphatidylglycerophosphate (dihexadecanoyl, n-C16:0) | cytosol | 2.7.8.5 | WP_013681941.1 or WP_013682486.1 | -
Phosphatidylglycerol phosphate phosphatase (n-C16:0) | H2O + Phosphatidylglycerophosphate (dihexadecanoyl, n-C16:0) -> Phosphatidylglycerol (dihexadecanoyl, n-C16:0) + Phosphate | cytosol | 3.1.3.27 | WP_013681266.1 | -
Phosphatidylserine syntase (n-C16:0) | CDP-1,2-dihexadecanoylglycerol + L-Serine -> CMP + H+ + Phosphatidylserine (dihexadecanoyl, n-C16:0) | cytosol | 2.7.8.8 | WP_013681722.1 | -
Phosphatidylserine decarboxylase (n-C16:0) | H+ + Phosphatidylserine (dihexadecanoyl, n-C16:0) -> CO2 + Phosphatidylethanolamine (dihexadecanoyl, n-C16:0) | cytosol | 4.1.1.65 | WP_013681721.1 | -
Acyl-(acyl carrier protein):phosphate acyltransferase (C16:1) | H+ + Cis-hexadec-9-enoyl-[acyl-carrier protein] (n-C16:1) + Phosphate -> Acyl carrier protein + Hexadecanoyl-phosphate (n-C16:1) | cytosol | - | WP_013682215.1 | -
Acyl-phosphate:glycerol-3-phosphate acyltransferase (C16:1) | Glycerol 3-phosphate + Hexadecanoyl-phosphate (n-C16:1) -> 1-hexadec-9-enoyl-sn-glycerol 3-phosphate + H+ + Phosphate | cytosol | - | WP_013681984.1 | -
1-hexadec-7-enoyl-sn-glycerol 3-phosphate O-acyltransferase (n-C16:1) | 1-hexadec-9-enoyl-sn-glycerol 3-phosphate + Cis-hexadec-9-enoyl-[acyl-carrier protein] (n-C16:1) -> Acyl carrier protein + 1,2-dihexadec-9-enoyl-sn-glycerol 3-phosphate | cytosol | 2.3.1.51 | WP_013682287.1 or WP_013682293.1 | -
CDP-diacylglycerol synthetase (n-C16:1) | CTP + H+ + 1,2-dihexadec-9-enoyl-sn-glycerol 3-phosphate -> CDP-1,2-dihexadec-9-enoylglycerol + Diphosphate | cytosol | 2.7.7.41 | WP_013681732.1 or WP_083809781.1 | -
Phosphatidylglycerol synthase (n-C16:1) | CDP-1,2-dihexadec-9-enoylglycerol + Glycerol 3-phosphate -> CMP + H+ + Phosphatidylglycerophosphate (dihexadec-9-enoyl, n-C16:1) | cytosol | 2.7.8.5 | WP_013681941.1 or WP_013682486.1 | -
Phosphatidylglycerol phosphate phosphatase (n-C16:1) | H2O + Phosphatidylglycerophosphate (dihexadec-9-enoyl, n-C16:1) -> Phosphatidylglycerol (dihexadec-9-enoyl, n-C16:1) + Phosphate | cytosol | 3.1.3.27 | WP_013681266.1 | -
Phosphatidylserine syntase (n-C16:1) | CDP-1,2-dihexadec-9-enoylglycerol + L-Serine -> CMP + H+ + Phosphatidylserine (dihexadec-9-enoyl, n-C16:1) | cytosol | 2.7.8.8 | WP_013681722.1 | -
Phosphatidylserine decarboxylase (n-C16:1) | H+ + Phosphatidylserine (dihexadec-9-enoyl, n-C16:1) -> CO2 + Phosphatidylethanolamine (dihexadec-9enoyl, n-C16:1) | cytosol | 4.1.1.65 | WP_013681721.1 | -
Acyl-(acyl carrier protein):phosphate acyltransferase (C18:0) | H+ + Octadecanoyl-ACP (n-C18:0ACP) + Phosphate -> Acyl carrier protein + Octadecanoyl-phosphate (n-C18:0) | cytosol | - | WP_013682215.1 | -
Acyl-phosphate:glycerol-3-phosphate acyltransferase (C18:0) | Glycerol 3-phosphate + Octadecanoyl-phosphate (n-C18:0) -> 1-octadecanoyl-sn-glycerol 3-phosphate + H+ + Phosphate | cytosol | - | WP_013681984.1 | -
1-octadecanoyl-sn-glycerol 3-phosphate O-acyltransferase (n-C18:0) | 1-octadecanoyl-sn-glycerol 3-phosphate + Octadecanoyl-ACP (n-C18:0ACP) -> Acyl carrier protein + 1,2-dioctadecanoyl-sn-glycerol 3-phosphate | cytosol | 2.3.1.51 | WP_013682287.1 or WP_013682293.1 | -
CDP-diacylglycerol synthetase (n-C18:0) | CTP + H+ + 1,2-dioctadecanoyl-sn-glycerol 3-phosphate -> CDP-1,2-dioctadecanoylglycerol + Diphosphate | cytosol | 2.7.7.41 | WP_013681732.1 or WP_083809781.1 | -
Phosphatidylglycerol synthase (n-C18:0) | CDP-1,2-dioctadecanoylglycerol + Glycerol 3-phosphate -> CMP + H+ + Phosphatidylglycerophosphate (dioctadecanoyl, n-C18:0) | cytosol | 2.7.8.5 | WP_013681941.1 or WP_013682486.1 | -
Phosphatidylglycerol phosphate phosphatase (n-C18:0) | H2O + Phosphatidylglycerophosphate (dioctadecanoyl, n-C18:0) -> Phosphatidylglycerol (dioctadecanoyl, n-C18:0) + Phosphate | cytosol | 3.1.3.27 | WP_013681266.1 | -
Phosphatidylserine syntase (n-C18:0) | CDP-1,2-dioctadecanoylglycerol + L-Serine -> CMP + H+ + Phosphatidylserine (dioctadecanoyl, n-C18:0) | cytosol | 2.7.8.8 | WP_013681722.1 | -
Phosphatidylserine decarboxylase (n-C18:0) | H+ + Phosphatidylserine (dioctadecanoyl, n-C18:0) -> CO2 + Phosphatidylethanolamine (dioctadecanoyl, n-C18:0) | cytosol | 4.1.1.65 | WP_013681721.1 | -
Acyl-(acyl carrier protein):phosphate acyltransferase (C18:1) | H+ + Cis-octadec-11-enoyl-[acyl-carrier protein] (n-C18:1) + Phosphate -> Acyl carrier protein + Octadecanoyl-phosphate (n-C18:1) | cytosol | - | WP_013682215.1 | -
Acyl-phosphate:glycerol-3-phosphate acyltransferase (C18:1) | Glycerol 3-phosphate + Octadecanoyl-phosphate (n-C18:1) -> 1-octadec-11-enoyl-sn-glycerol 3-phosphate + H+ + Phosphate | cytosol | - | WP_013681984.1 | -
1-octadec-7-enoyl-sn-glycerol 3-phosphate O-acyltransferase (n-C18:1) | 1-octadec-11-enoyl-sn-glycerol 3-phosphate + Cis-octadec-11-enoyl-[acyl-carrier protein] (n-C18:1) -> Acyl carrier protein + 1,2-dioctadec-11-enoyl-sn-glycerol 3-phosphate | cytosol | 2.3.1.51 | WP_013682287.1 or WP_013682293.1 | -
CDP-diacylglycerol synthetase (n-C18:1) | CTP + H+ + 1,2-dioctadec-11-enoyl-sn-glycerol 3-phosphate -> CDP-1,2-dioctadec-11-enoylglycerol + Diphosphate | cytosol | 2.7.7.41 | WP_013681732.1 or WP_083809781.1 | -
Phosphatidylglycerol synthase (n-C18:1) | CDP-1,2-dioctadec-11-enoylglycerol + Glycerol 3-phosphate -> CMP + H+ + Phosphatidylglycerophosphate (dioctadec-11-enoyl, n-C18:1) | cytosol | 2.7.8.5 | WP_013681941.1 or WP_013682486.1 | -
Phosphatidylglycerol phosphate phosphatase (n-C18:1) | H2O + Phosphatidylglycerophosphate (dioctadec-11-enoyl, n-C18:1) -> Phosphatidylglycerol (dioctadec-11-enoyl, n-C18:1) + Phosphate | cytosol | 3.1.3.27 | WP_013681266.1 | -
Phosphatidylserine syntase (n-C18:1) | CDP-1,2-dioctadec-11-enoylglycerol + L-Serine -> CMP + H+ + Phosphatidylserine (dioctadec-11-enoyl, n-C18:1) | cytosol | 2.7.8.8 | WP_013681722.1 | -
Phosphatidylserine decarboxylase (n-C18:1) | H+ + Phosphatidylserine (dioctadec-11-enoyl, n-C18:1) -> CO2 + Phosphatidylethanolamine (dioctadec-11-enoyl, n-C18:1) | cytosol | 4.1.1.65 | WP_013681721.1 | -
Diacylglycerol kinase (n-C12:0) | 1,2-Diacyl-sn-glycerol (didodecanoyl, n-C12:0) + ATP -> ADP + H+ + 1,2-didodecanoyl-sn-glycerol 3-phosphate | cytosol | - | - | -
Diacylglycerol kinase (n-C14:0) | 1,2-Diacyl-sn-glycerol (ditetradecanoyl, n-C14:0) + ATP -> ADP + H+ + 1,2-ditetradecanoyl-sn-glycerol 3-phosphate | cytosol | - | - | -
Diacylglycerol kinase (n-C14:1) | 1,2-Diacyl-sn-glycerol (ditetradec-7-enoyl, n-C14:1) + ATP -> ADP + H+ + 1,2-ditetradec-7-enoyl-sn-glycerol 3-phosphate | cytosol | - | - | -
Diacylglycerol kinase (n-C16:0) | 1,2-Diacyl-sn-glycerol (dihexadecanoyl, n-C16:0) + ATP -> ADP + H+ + 1,2-dihexadecanoyl-sn-glycerol 3-phosphate | cytosol | 2.7.1.107 | - | -
Diacylglycerol kinase (n-C16:1) | 1,2-Diacyl-sn-glycerol (dihexadec-9-enoyl, n-C16:1) + ATP -> ADP + H+ + 1,2-dihexadec-9-enoyl-sn-glycerol 3-phosphate | cytosol | - | - | -
Diacylglycerol kinase (n-C18:0) | 1,2-Diacyl-sn-glycerol (dioctadecanoyl, n-C18:0) + ATP -> ADP + H+ + 1,2-dioctadecanoyl-sn-glycerol 3-phosphate | cytosol | - | - | -
Diacylglycerol kinase (n-C18:1) | 1,2-Diacyl-sn-glycerol (dioctadec-11-enoyl, n-C18:1) + ATP -> ADP + H+ + 1,2-dioctadec-11-enoyl-sn-glycerol 3-phosphate | cytosol | - | - | -
Lysophospholipase L2 (2-acylglycerophosphotidate, n-C18:1) | 2-octadec-11-enoyl-sn-glycerol 3-phosphate + H2O -> Glycerol 3-phosphate + 2 H+ + Octadecenoate (n-C18:1) | cytosol | - | - | -
Glycerol-3-phosphate dehydrogenase (NAD) | Glycerol 3-phosphate + NAD+ <-> Dihydroxyacetone phosphate + H+ + NADH | cytosol | 1.1.1.94 | WP_013681878.1 | -
Phosphatidylglycerol phosphate phosphatase (periplasm, n-C14:0) | H2O + Phosphatidylglycerophosphate (didodecanoyl, n-C12:0) -> Phosphatidylglycerol (didodecanoyl, n-C12:0) + Phosphate | periplasm | 3.1.3.27 | WP_013681266.1 | -
Cardiolipin synthase (periplasmic, n-C12:0) | 2 Phosphatidylglycerol (didodecanoyl, n-C12:0) <-> Cardiolipin (tetradodecanoyl, n-C12:0) + Glycerol | periplasm | - | - | -
Cardiolipin hydrolase (periplasm, n-C12:0) | Cardiolipin (tetradodecanoyl, n-C12:0) + H2O -> H+ + 1,2-didodecanoyl-sn-glycerol 3-phosphate + Phosphatidylglycerol (didodecanoyl, n-C12:0) | periplasm | - | - | -
Phosphatidate phosphatase (periplasmic, n-C12:0) | H2O + 1,2-didodecanoyl-sn-glycerol 3-phosphate -> 1,2-Diacyl-sn-glycerol (didodecanoyl, n-C12:0) + Phosphate | periplasm | - | - | -
Cardiolipin synthase (periplasmic, n-C14:0) | 2 Phosphatidylglycerol (ditetradecanoyl, n-C14:0) <-> Cardiolipin (tetratetradecanoyl, n-C14:0) + Glycerol | periplasm | - | - | -
Cardiolipin hydrolase (periplasm, n-C14:0) | Cardiolipin (tetratetradecanoyl, n-C14:0) + H2O -> H+ + 1,2-ditetradecanoyl-sn-glycerol 3-phosphate + Phosphatidylglycerol (ditetradecanoyl, n-C14:0) | periplasm | - | - | -
Phosphatidate phosphatase (periplasmic, n-C14:0) | H2O + 1,2-ditetradecanoyl-sn-glycerol 3-phosphate -> 1,2-Diacyl-sn-glycerol (ditetradecanoyl, n-C14:0) + Phosphate | periplasm | - | - | -
Cardiolipin synthase (periplasmic, n-C14:1) | 2 Phosphatidylglycerol (ditetradec-7-enoyl, n-C14:1) <-> Cardiolipin (tetratetradec-7-enoyl, n-C14:1) + Glycerol | periplasm | - | - | -
Cardiolipin hydrolase (periplasm, n-C14:1) | Cardiolipin (tetratetradec-7-enoyl, n-C14:1) + H2O -> H+ + 1,2-ditetradec-7-enoyl-sn-glycerol 3-phosphate + Phosphatidylglycerol (ditetradec-7-enoyl, n-C14:1) | periplasm | - | - | -
Phosphatidate phosphatase (periplasmic, n-C14:1) | H2O + 1,2-ditetradec-7-enoyl-sn-glycerol 3-phosphate -> 1,2-Diacyl-sn-glycerol (ditetradec-7-enoyl, n-C14:1) + Phosphate | periplasm | - | - | -
Cardiolipin synthase (periplasmic, n-C16:0) | 2 Phosphatidylglycerol (dihexadecanoyl, n-C16:0) <-> Cardiolipin (tetrahexadecanoyl, n-C16:0) + Glycerol | periplasm | - | - | -
Cardiolipin hydrolase (periplasm, n-C16:0) | Cardiolipin (tetrahexadecanoyl, n-C16:0) + H2O -> H+ + 1,2-dihexadecanoyl-sn-glycerol 3-phosphate + Phosphatidylglycerol (dihexadecanoyl, n-C16:0) | periplasm | - | - | -
Phosphatidate phosphatase (periplasmic, n-C16:0) | H2O + 1,2-dihexadecanoyl-sn-glycerol 3-phosphate -> 1,2-Diacyl-sn-glycerol (dihexadecanoyl, n-C16:0) + Phosphate | periplasm | 3.1.3.4 | - | -
Cardiolipin synthase (periplasmic, n-C16:1) | 2 Phosphatidylglycerol (dihexadec-9-enoyl, n-C16:1) <-> Cardiolipin (tetrahexadec-9-enoyl, n-C16:1) + Glycerol | periplasm | - | - | -
Cardiolipin hydrolase (periplasm, n-C16:1) | Cardiolipin (tetrahexadec-9-enoyl, n-C16:1) + H2O -> H+ + 1,2-dihexadec-9-enoyl-sn-glycerol 3-phosphate + Phosphatidylglycerol (dihexadec-9-enoyl, n-C16:1) | periplasm | - | - | -
Phosphatidate phosphatase (periplasmic, n-C16:1) | H2O + 1,2-dihexadec-9-enoyl-sn-glycerol 3-phosphate -> 1,2-Diacyl-sn-glycerol (dihexadec-9-enoyl, n-C16:1) + Phosphate | periplasm | - | - | -
Cardiolipin synthase (periplasmic, n-C18:0) | 2 Phosphatidylglycerol (dioctadecanoyl, n-C18:0) <-> Cardiolipin (tetraoctadecanoyl, n-C18:0) + Glycerol | periplasm | - | - | -
Cardiolipin hydrolase (periplasm, n-C18:0) | Cardiolipin (tetraoctadecanoyl, n-C18:0) + H2O -> H+ + 1,2-dioctadecanoyl-sn-glycerol 3-phosphate + Phosphatidylglycerol (dioctadecanoyl, n-C18:0) | periplasm | - | - | -
Phosphatidate phosphatase (periplasmic, n-C18:0) | H2O + 1,2-dioctadecanoyl-sn-glycerol 3-phosphate -> 1,2-Diacyl-sn-glycerol (dioctadecanoyl, n-C18:0) + Phosphate | periplasm | - | - | -
Cardiolipin synthase (periplasmic, n-C18:1) | 2 Phosphatidylglycerol (dioctadec-11-enoyl, n-C18:1) <-> Cardiolipin (tetraoctadec-11-enoyl, n-C18:1) + Glycerol | periplasm | - | - | -
Cardiolipin hydrolase (periplasm, n-C18:1) | Cardiolipin (tetraoctadec-11-enoyl, n-C18:1) + H2O -> H+ + 1,2-dioctadec-11-enoyl-sn-glycerol 3-phosphate + Phosphatidylglycerol (dioctadec-11-enoyl, n-C18:1) | periplasm | - | - | -
Phosphatidate phosphatase (periplasmic, n-C18:1) | H2O + 1,2-dioctadec-11-enoyl-sn-glycerol 3-phosphate -> 1,2-Diacyl-sn-glycerol (dioctadec-11-enoyl, n-C18:1) + Phosphate | periplasm | - | - | -
Phospholipase A1 (phosphatidate, n-C18:1) (periplasm) | H2O + 1,2-dioctadec-11-enoyl-sn-glycerol 3-phosphate -> 2-octadec-11-enoyl-sn-glycerol 3-phosphate + Octadecenoate (n-C18:1) | periplasm | - | - | -
Phosphatidylglycerol phosphate phosphatase (periplasm, n-C14:0) | H2O + Phosphatidylglycerophosphate (ditetradecanoyl, n-C14:0) -> Phosphatidylglycerol (ditetradecanoyl, n-C14:0) + Phosphate | periplasm | - | WP_013681266.1 | -
Phosphatidylglycerol phosphate phosphatase (periplasm, n-C14:1) | H2O + Phosphatidylglycerophosphate (ditetradec-7-enoyl, n-C14:1) -> Phosphatidylglycerol (ditetradec-7-enoyl, n-C14:1) + Phosphate | periplasm | - | WP_013681266.1 | -
Phosphatidylglycerol phosphate phosphatase (periplasm, n-C16:0) | H2O + Phosphatidylglycerophosphate (dihexadecanoyl, n-C16:0) -> Phosphatidylglycerol (dihexadecanoyl, n-C16:0) + Phosphate | periplasm | 3.1.3.27 | WP_013681266.1 | -
Phosphatidylglycerol phosphate phosphatase (periplasm, n-C16:1) | H2O + Phosphatidylglycerophosphate (dihexadec-9-enoyl, n-C16:1) -> Phosphatidylglycerol (dihexadec-9-enoyl, n-C16:1) + Phosphate | periplasm | 3.1.3.27 | WP_013681266.1 | -
Phosphatidylglycerol phosphate phosphatase (periplasm, n-C18:0) | H2O + Phosphatidylglycerophosphate (dioctadecanoyl, n-C18:0) -> Phosphatidylglycerol (dioctadecanoyl, n-C18:0) + Phosphate | periplasm | 3.1.3.27 | WP_013681266.1 | -
Phosphatidylglycerol phosphate phosphatase (periplasm, n-C18:1) | H2O + Phosphatidylglycerophosphate (dioctadec-11-enoyl, n-C18:1) -> Phosphatidylglycerol (dioctadec-11-enoyl, n-C18:1) + Phosphate | periplasm | 3.1.3.27 | WP_013681266.1 | -
Phospholipase A2 (phosphatidylethanolamine, n-C12:0) (periplasm) | H2O + Phosphatidylethanolamine (didodecanoyl, n-C12:0) -> 1-Acyl-sn-glycero-3-phosphoethanolamine (n-C12:0) + Dodecanoate (n-C12:0) + H+ | periplasm | - | - | -
Lysophospholipase L1 (2-acylglycerophosphoethanolamine, n-C12:0) (periplasm) | 1-Acyl-sn-glycero-3-phosphoethanolamine (n-C12:0) + H2O -> Dodecanoate (n-C12:0) + Sn-Glycero-3-phosphoethanolamine + H+ | periplasm | - | - | -
Phospholipase A2 (phosphatidylethanolamine, n-C14:0) (periplasm) | H2O + Phosphatidylethanolamine (ditetradecanoyl, n-C14:0) -> 1-Acyl-sn-glycero-3-phosphoethanolamine (n-C14:0) + H+ + Tetradecanoate (n-C14:0) | periplasm | - | - | -
Lysophospholipase L1 (2-acylglycerophosphoethanolamine, n-C14:0) (periplasm) | 1-Acyl-sn-glycero-3-phosphoethanolamine (n-C14:0) + H2O -> Sn-Glycero-3-phosphoethanolamine + H+ + Tetradecanoate (n-C14:0) | periplasm | - | - | -
Phospholipase A2 (phosphatidylethanolamine, n-C14:1) (periplasm) | H2O + Phosphatidylethanolamine (ditetradec-7-enoyl, n-C14:1) -> 1-Acyl-sn-glycero-3-phosphoethanolamine (n-C14:1) + H+ + Tetradecenoate (n-C14:1) | periplasm | - | - | -
Lysophospholipase L1 (2-acylglycerophosphoethanolamine, n-C14:1) (periplasm) | 1-Acyl-sn-glycero-3-phosphoethanolamine (n-C14:1) + H2O -> Sn-Glycero-3-phosphoethanolamine + H+ + Tetradecenoate (n-C14:1) | periplasm | - | - | -
Phospholipase A2 (phosphatidylethanolamine, n-C16:0) (periplasm) | H2O + Phosphatidylethanolamine (dihexadecanoyl, n-C16:0) -> 1-Acyl-sn-glycero-3-phosphoethanolamine (n-C16:0) + H+ + Hexadecanoate (n-C16:0) | periplasm | - | - | -
Lysophospholipase L1 (2-acylglycerophosphoethanolamine, n-C16:0) (periplasm) | 1-Acyl-sn-glycero-3-phosphoethanolamine (n-C16:0) + H2O -> Sn-Glycero-3-phosphoethanolamine + H+ + Hexadecanoate (n-C16:0) | periplasm | - | - | -
Phospholipase A2 (phosphatidylethanolamine, n-C16:1) (periplasm) | H2O + Phosphatidylethanolamine (dihexadec-9enoyl, n-C16:1) -> 1-Acyl-sn-glycero-3-phosphoethanolamine (n-C16:1) + H+ + Hexadecenoate (n-C16:1) | periplasm | - | - | -
Lysophospholipase L1 (2-acylglycerophosphoethanolamine, n-C16:1) (periplasm) | 1-Acyl-sn-glycero-3-phosphoethanolamine (n-C16:1) + H2O -> Sn-Glycero-3-phosphoethanolamine + H+ + Hexadecenoate (n-C16:1) | periplasm | - | - | -
Phospholipase A2 (phosphatidylethanolamine, n-C18:0) (periplasm) | H2O + Phosphatidylethanolamine (dioctadecanoyl, n-C18:0) -> 1-Acyl-sn-glycero-3-phosphoethanolamine (n-C18:0) + H+ + Octadecanoate (n-C18:0) | periplasm | - | - | -
Lysophospholipase L1 (2-acylglycerophosphoethanolamine, n-C18:0) (periplasm) | 1-Acyl-sn-glycero-3-phosphoethanolamine (n-C18:0) + H2O -> Sn-Glycero-3-phosphoethanolamine + H+ + Octadecanoate (n-C18:0) | periplasm | - | - | -

Genes: WP_013682215.1, WP_013682287.1, WP_013682293.1, WP_013681984.1, WP_013681732.1, WP_083809781.1, WP_013681878.1, WP_013681266.1, WP_013681941.1, WP_013682486.1, WP_013681721.1, WP_013681722.1